L-leucine biosynthesis in Bifidobacterium angulatum DSM 20098 = JCM 7096

Class: Amino-acid biosynthesis. Proteins placed by automatic annotation (unreviewed entries).

Sub-pathway: L-leucine from 3-methyl-2-oxobutanoate
Step 1 of 4: 2-isopropylmalate synthase (EC 2.3.3.13). Genes: leuA (BIFANG_02002, C4FCH7)
  3-methyl-2-oxobutanoate + acetyl-CoA + H2O = (2S)-2-isopropylmalate + CoA + H(+) [RHEA:21524]
Step 2 of 4: 3-isopropylmalate dehydratase (EC 4.2.1.33). Genes: leuC (BIFANG_03720, C4FH85), leuD (BIFANG_03722, C4FH86)
  (2R,3S)-3-isopropylmalate = (2S)-2-isopropylmalate [RHEA:32287]
Step 3 of 4: 3-isopropylmalate dehydrogenase (EC 1.1.1.85). Genes: leuB (BIFANG_03445, C4FGH5)
  (2R,3S)-3-isopropylmalate + NAD(+) = 4-methyl-2-oxopentanoate + CO2 + NADH [RHEA:32271]
Step 4 of 4: branched-chain-amino-acid transaminase (EC 2.6.1.42). Genes: ilvE (BIFANG_02867, C4FEX2)
  L-valine + 2-oxoglutarate = 3-methyl-2-oxobutanoate + L-glutamate [RHEA:24813]
  L-isoleucine + 2-oxoglutarate = (S)-3-methyl-2-oxopentanoate + L-glutamate [RHEA:24801]
  L-leucine + 2-oxoglutarate = 4-methyl-2-oxopentanoate + L-glutamate [RHEA:18321]
